Isopentenyl diphosphate biosynthesis via DXP pathway in Pontivivens insulae

Class: Isoprenoid biosynthesis. Proteins placed by automatic annotation (unreviewed entries).

Sub-pathway: isopentenyl diphosphate from 1-deoxy-D-xylulose 5-phosphate
Step 1 of 6: 1-deoxy-D-xylulose-5-phosphate reductoisomerase (EC 1.1.1.267). Genes: dxr (POI8812_01611, A0A2R8AAP7)
  2-C-methyl-D-erythritol 4-phosphate + NADP(+) = 1-deoxy-D-xylulose 5-phosphate + NADPH + H(+) [RHEA:13717]
Step 3 of 6: 4-(cytidine 5'-diphospho)-2-C-methyl-D-erythritol kinase (EC 2.7.1.148). Genes: ispE (POI8812_01099, A0A2R8A9A6)
  4-CDP-2-C-methyl-D-erythritol + ATP = 4-CDP-2-C-methyl-D-erythritol 2-phosphate + ADP + H(+) [RHEA:18437]
Step 4 of 6: 2-C-methyl-D-erythritol 2,4-cyclodiphosphate synthase (EC 4.6.1.12); 2-C-methyl-D-erythritol 4-phosphate cytidylyltransferase (EC 2.7.7.60). Genes: ispDF (POI8812_01686, A0A2R8ABB9)
  4-CDP-2-C-methyl-D-erythritol 2-phosphate = 2-C-methyl-D-erythritol 2,4-cyclic diphosphate + CMP [RHEA:23864]
  2-C-methyl-D-erythritol 4-phosphate + CTP + H(+) = 4-CDP-2-C-methyl-D-erythritol + diphosphate [RHEA:13429]
Step 5 of 6: (E)-4-hydroxy-3-methylbut-2-enyl-diphosphate synthase (flavodoxin) (EC 1.17.7.3). Genes: ispG (POI8812_01709, A0A2R8AAZ2)
  (2E)-4-hydroxy-3-methylbut-2-enyl diphosphate + oxidized [flavodoxin] + H2O + 2 H(+) = 2-C-methyl-D-erythritol 2,4-cyclic diphosphate + reduced [flavodoxin] [RHEA:43604]
Step 6 of 6: 4-hydroxy-3-methylbut-2-enyl diphosphate reductase (EC 1.17.7.4). Genes: ispH (POI8812_02596, A0A2R8ADX0)
  isopentenyl diphosphate + 2 oxidized [2Fe-2S]-[ferredoxin] + H2O = (2E)-4-hydroxy-3-methylbut-2-enyl diphosphate + 2 reduced [2Fe-2S]-[ferredoxin] + 2 H(+) [RHEA:24488]
  dimethylallyl diphosphate + 2 oxidized [2Fe-2S]-[ferredoxin] + H2O = (2E)-4-hydroxy-3-methylbut-2-enyl diphosphate + 2 reduced [2Fe-2S]-[ferredoxin] + 2 H(+) [RHEA:24825]
